Organism: Miscanthus sinensis
Source: MapMan bin assignment (PLAZA 5.0)

Component CPFS5/CFIm25 (3):
Misin07G314500 Misin11G276500 Misin15G068200

Component CPFS6/CFIm68 (4):
Misin07G214900, Misin07G215100, Misin13G195500, Misin13G195600

MapMan bin: RNA processing > RNA 3'-end processing > mRNA polyadenylation > Cleavage Factor I (CF-Im) complex
Identifier: 16.3.1.4
Parent bin: RNA processing > RNA 3'-end processing > mRNA polyadenylation
Child terms with annotated genes: RNA processing > RNA 3'-end processing > mRNA polyadenylation > Cleavage Factor I (CF-Im) complex > component CPFS5/CFIm25 (3); RNA processing > RNA 3'-end processing > mRNA polyadenylation > Cleavage Factor I (CF-Im) complex > component CPFS6/CFIm68 (4)
